AMP biosynthesis via de novo pathway in Leishmania donovani

Class: Purine metabolism. Proteins placed by automatic annotation (unreviewed entries).

Sub-pathway: AMP from IMP
Step 1 of 2: adenylosuccinate synthase (EC 6.3.4.4). Genes: LdCL_130016200 (A0A3S5H6P5)
  IMP + L-aspartate + GTP = N(6)-(1,2-dicarboxyethyl)-AMP + GDP + phosphate + 2 H(+) [RHEA:15753]
Step 2 of 2: adenylosuccinate lyase (EC 4.3.2.2). Genes: ASL (CGC20_15700, A7LBL3)
  (2S)-2-[5-amino-1-(5-phospho-beta-D-ribosyl)imidazole-4-carboxamido]succinate = 5-amino-1-(5-phospho-beta-D-ribosyl)imidazole-4-carboxamide + fumarate [RHEA:23920]
  N(6)-(1,2-dicarboxyethyl)-AMP = fumarate + AMP [RHEA:16853]

Not placed at a step:
Other members. Genes: LdCL_040009900 (A0A3S5H5A6)
